LPS core biosynthesis in Epibacterium ulvae

Class: Bacterial outer membrane biogenesis. Proteins placed by automatic annotation (unreviewed entries).

Member: lipid IVA 3-deoxy-D-manno-octulosonic acid transferase (EC 2.4.99.12). Genes: SAMN04488118_105115 (A0A1G5QR44), SAMN04488118_11090 (A0A1G5R918)
  lipid IVA (E. coli) + CMP-3-deoxy-beta-D-manno-octulosonate = alpha-Kdo-(2->6)-lipid IVA (E. coli) + CMP + H(+) [RHEA:28066]
